Gluconeogenesis in Brevundimonas lenta

Class: Carbohydrate biosynthesis. Proteins placed by automatic annotation (unreviewed entries).

Member: phosphoenolpyruvate carboxykinase (GTP) (EC 4.1.1.32). Genes: pckG (GGR12_001453, A0A7W6JCI9)
  oxaloacetate + GTP = phosphoenolpyruvate + GDP + CO2 [RHEA:10388]
Member: glucose-6-phosphate isomerase (EC 5.3.1.9). Genes: pgi (GGR12_000180, A0A7W6JA42)
  alpha-D-glucose 6-phosphate = beta-D-fructose 6-phosphate [RHEA:11816]
Member: triose-phosphate isomerase (EC 5.3.1.1). Genes: tpiA (GGR12_001681, A0A7W6NNX2)
  D-glyceraldehyde 3-phosphate = dihydroxyacetone phosphate [RHEA:18585]
